Nicotinate and nicotinamide metabolism - Francisella persica
KEGG pathway fper00760
Organism: Francisella persica (Prokaryotes > Bacteria > other Gammaproteobacteria > Francisella)
The steps and any description are KEGG's general ones. This genome's genes are matched to them by orthology.
Class: Metabolism > Metabolism of cofactors and vitamins

NAD biosynthesis, aspartate => quinolinate => NAD (module M00115, partly present)
1) L-Aspartate => Iminoaspartate. Reaction R00481 or R07410 or R07407. No gene is listed for this step.
2) Iminoaspartate => Quinolinate. Quinolinate + 2 H2O + Orthophosphate <=> Iminoaspartate + Glycerone phosphate (R04292, EC 2.5.1.72). Catalysed by quinolinate synthase: ACH24_02290.
3) Quinolinate => Nicotinate D-ribonucleotide. Nicotinate D-ribonucleotide + Diphosphate + CO2 <=> Quinolinate + 5-Phospho-alpha-D-ribose 1-diphosphate (R03348, EC 2.4.2.19). Catalysed by nicotinate-nucleotide pyrophosphorylase (carboxylating): ACH24_02285.
4) Nicotinate D-ribonucleotide <=> Deamino-NAD+. ATP + Nicotinate D-ribonucleotide <=> Diphosphate + Deamino-NAD+ (R03005, EC 2.7.7.1). Catalysed by bifunctional NMN adenylyltransferase/nudix hydrolase: ACH24_01405.
5) Deamino-NAD+ => NAD+. ATP + Deamino-NAD+ + Ammonia <=> AMP + Diphosphate + NAD+ (R00189, EC 6.3.1.5). Catalysed by NAD+ synthase: ACH24_04360.

Further reactions
* Succinate semialdehyde => Succinate. Succinate semialdehyde + NAD+ + H2O <=> Succinate + NADH + H+ (R00713, EC 1.2.1.16). Catalysed by succinate-semialdehyde dehydrogenase / glutarate-semialdehyde dehydrogenase: gabD (ACH24_05830).
* Succinate semialdehyde => Succinate. Succinate semialdehyde + NADP+ + H2O <=> Succinate + NADPH + H+ (R00714, EC 1.2.1.16, 1.2.1.79). Catalysed by succinate-semialdehyde dehydrogenase / glutarate-semialdehyde dehydrogenase: gabD.
* Nicotinate D-ribonucleoside <=> Nicotinate. Nicotinate D-ribonucleoside + Orthophosphate <=> Nicotinate + alpha-D-Ribose 1-phosphate + H+ (R02295, EC 2.4.2.1). Catalysed by purine-nucleoside phosphorylase: ACH24_03020.
* Nicotinamide D-ribonucleotide <=> NAD+. ATP + Nicotinamide D-ribonucleotide <=> Diphosphate + NAD+ (R00137, EC 2.7.7.1). Catalysed by bifunctional NMN adenylyltransferase/nudix hydrolase: ACH24_01405.
* NAD+ => NADP+. ATP + NAD+ <=> ADP + NADP+ (R00104, EC 2.7.1.23). Catalysed by NAD+ kinase: ACH24_00995.
* NAD+ <=> NADP+. NADPH + NAD+ <=> NADP+ + NADH (R00112, EC 1.6.1.1). Catalysed by NAD(P) transhydrogenase: ACH24_03485.
* Nicotinamide D-ribonucleotide <=> Nicotinamide. Nicotinamide D-ribonucleotide + Diphosphate <=> Nicotinamide + 5-Phospho-alpha-D-ribose 1-diphosphate (R01271, EC 2.4.2.12). Catalysed by nicotinamide phosphoribosyltransferase: ACH24_00710.
* Nicotinamide-beta-riboside <=> Nicotinamide. Nicotinamide-beta-riboside + Orthophosphate <=> Nicotinamide + alpha-D-Ribose 1-phosphate (R02294, EC 2.4.2.1). Catalysed by purine-nucleoside phosphorylase: ACH24_03020.
